Triacylglycerol biosynthesis in Cladophialophora yegresii CBS 114405

Class: Glycerolipid metabolism. Proteins placed by automatic annotation (unreviewed entries).

Member: diacylglycerol O-acyltransferase (EC 2.3.1.20). Genes: A1O7_01724 (W9WBT1)
  an acyl-CoA + a 1,2-diacyl-sn-glycerol = a triacyl-sn-glycerol + CoA [RHEA:10868]
